One subsystem of AGORA2 Rothia dentocariosa M567, a genome-scale metabolic model of Rothia dentocariosa M567, version 2.01: 3 reactions and 2 genes.

1. alpha,beta-Dihydroxyethyl-TPP:formaldehyde glycolaldehydetransferase
   alpha,beta-Dihydroxyethyl-ThDP + formaldehyde <=> glycerone + H+ + Thiamine diphosphate  (cytosol)
   Genes: WP_004004498.1

2. D-Xylulose-5-phosphate:formaldehyde glycolaldehydetransferase
   formaldehyde + D-xylulose 5-phosphate(2-) <=> glycerone + Glyceraldehyde 3-phosphate  (cytosol)
   Genes: WP_004004498.1

3. 5,10-Methylenetetrahydromethanopterin: NADP+ Oxidoreductase
   5,10-Methylenetetrahydromethanopterin + NADP+ <=> 5,10-Methenyl-5,6,7,8-tetrahydromethanopterin + NADPH  (cytosol)
   Genes: WP_004004366.1

Genes: WP_004004498.1, WP_004004366.1

Subsystem: Methane metabolism